GMP biosynthesis in Trichuris trichiura

Class: Purine metabolism. Proteins placed by automatic annotation (unreviewed entries).

Sub-pathway: GMP from XMP (L-Gln route)
Step 1 of 1: GMP synthase (glutamine-hydrolyzing) (EC 6.3.5.2). Genes: TTRE_0000669101 (A0A077ZDB1)
  XMP + L-glutamine + ATP + H2O = GMP + L-glutamate + AMP + diphosphate + 2 H(+) [RHEA:11680]

Not placed at a step:
Other members. Genes: TTRE_0000186101 (A0A077Z0M6), TTRE_0000810801 (A0A077ZJD2)
